Fatty acid beta-oxidation in Tranquillimonas alkanivorans

Class: Lipid metabolism. Proteins placed by automatic annotation (unreviewed entries).

Member: 3-hydroxyacyl-CoA dehydrogenase (EC 1.1.1.35). Genes: SAMN04488047_10318 (A0A1I5MZ67), SAMN04488047_11076 (A0A1I5S755), SAMN04488047_11098 (A0A1I5S8J7)
  a (3S)-3-hydroxyacyl-CoA + NAD(+) = a 3-oxoacyl-CoA + NADH + H(+) [RHEA:22432]
